# Coenzyme metabolism > iron-sulfur cluster assembly machinery > plastidial SUF system > assembly phase > SUF-SE sulfur transfer complex > cysteine desulfurase component NFS2

Organism: Chlamydomonas reinhardtii
Source: MapMan bin assignment (PLAZA 5.0)

Genes assigned to this bin (1):
- CHLRE_12g525650v5 (uncharacterized protein)

Identifier: 7.11.1.1.2.1
Parent bin: Coenzyme metabolism > iron-sulfur cluster assembly machinery > plastidial SUF system > assembly phase > SUF-SE sulfur transfer complex
